A KEGG organism pathway
Organism: Erwinia tasmaniensis (Prokaryotes > Bacteria > Enterobacteria > Erwinia)
Projected from a reference pathway through KEGG orthologs, so not all of it need apply to this organism.

## Reactions
O-1-Alk-1-enyl-2-acyl-sn-glycero-3-phosphoethanolamine => 1-(1-Alkenyl)-sn-glycero-3-phosphoethanolamine. O-1-Alk-1-enyl-2-acyl-sn-glycero-3-phosphoethanolamine + H2O <=> 1-(1-Alkenyl)-sn-glycero-3-phosphoethanolamine + Carboxylate (R07379, EC 3.1.1.4). Catalysed by phospholipase A1/A2: pldA (ETA_02220).
1-Radyl-2-acyl-sn-glycero-3-phosphocholine => 1-Organyl-2-lyso-sn-glycero-3-phosphocholine. 1-Radyl-2-acyl-sn-glycero-3-phosphocholine + H2O <=> 1-Organyl-2-lyso-sn-glycero-3-phosphocholine + Carboxylate (R07387, EC 3.1.1.4). Catalysed by phospholipase A1/A2: pldA.

This pathway is Ether lipid metabolism - Erwinia tasmaniensis.
KEGG pathway eta00565
Class: Metabolism > Lipid metabolism
